A KEGG organism pathway
Organism: Lysobacter gummosus (Prokaryotes > Bacteria > other Gammaproteobacteria > Lysobacter)
The steps and any description are KEGG's general ones. This genome's genes are matched to them by orthology.

Genes
* secY (LG3211_3743): preprotein translocase, SecY subunit [K03076]
* secE (LG3211_3777): preprotein translocase, SecE subunit [K03073]
* secG (LG3211_2197): preprotein translocase, SecG subunit [K03075]
* secD (LG3211_3454): protein-export membrane protein SecD [K03072]
* secF (LG3211_3453): protein-export membrane protein SecF [K03074]
* secF (LG3211_3504): protein-export membrane protein SecF [K03074]
* yajC (LG3211_3455): preprotein translocase, YajC subunit [K03210]
* yidC (LG3211_5378): membrane protein insertase, YidC/Oxa1 family, N-terminal domain [K03217]
* secA (LG3211_4066): preprotein translocase, SecA subunit [K03070; EC 7.4.2.8]
* secB (LG3211_0340): protein-export chaperone SecB [K03071]
* ffh (LG3211_3232): signal recognition particle protein [K03106; EC 3.6.5.4]
* ftsY (LG3211_3477): signal recognition particle-docking protein FtsY [K03110]
* tatA (LG3211_5166): twin arginine-targeting translocase, TatA/E family protein [K03116]
* tatB (LG3211_5165): twin arginine-targeting protein translocase TatB [K03117]
* tatC (LG3211_5164): twin arginine-targeting protein translocase TatC [K03118]
* lepB (LG3211_1751): signal peptidase I [K03100; EC 3.4.21.89]
* lspA (LG3211_3254): signal peptidase II [K03101; EC 3.4.23.36]

Name of this pathway: Protein export - Lysobacter gummosus
KEGG pathway lgu03060
Class: Genetic Information Processing > Folding, sorting and degradation
